AGORA2 Bacteroides xylanisolvens ERR2221139: Valine, leucine, and isoleucine metabolism
Organism: Bacteroides xylanisolvens ERR2221139
24 reactions and 13 genes.

1. (R)-2,3-Dihydroxy-3-methylpentanoate:NADP+ oxidoreductase, EC 1.1.1.86
   (R)-2,3-Dihydroxy-3-methylpentanoate + NADP+ <-> (R)-3-Hydroxy-3-methyl-2-oxopentanoate + H+ + NADPH  (cytosol)
   Genes: ERR2221139.contigs.RAST.CDS.4003

2. (S)-2-Aceto-2-hydroxybutanoate isomerase, EC 1.1.1.86, 5.4.99.3
   (S)-2-Aceto-2-hydroxybutanoate <-> (R)-3-Hydroxy-3-methyl-2-oxopentanoate  (cytosol)
   Genes: ERR2221139.contigs.RAST.CDS.4003

3. dihydroxy-acid dehydratase (2,3-dihydroxy-3-methylbutanoate), EC 4.2.1.9
   (R)-2,3-Dihydroxy-3-methylbutanoate -> 3-methyl-2-oxobutanoate + H2O  (cytosol)
   Genes: ERR2221139.contigs.RAST.CDS.3999

4. 3-methyl-2-oxobutanoate synthase, EC 2.3.3.13, 4.1.3.12
   3-Carboxy-3-hydroxy-4-methylpentanoate + CoA + H+ <-> 3-methyl-2-oxobutanoate + Acetyl-CoA + H2O  (cytosol)
   Genes: ERR2221139.contigs.RAST.CDS.34

5. Valine Transaminase, EC 2.6.1.42, 2.6.1.6
   2-Oxoglutarate + L-valine <-> 3-methyl-2-oxobutanoate + L-glutamate  (cytosol)
   Genes: ERR2221139.contigs.RAST.CDS.4248

6. Valine-pyruvate aminotransferase, reversible, EC 2.6.1.66
   Pyruvate + L-valine <-> 3-methyl-2-oxobutanoate + L-alanine  (cytosol)
   Genes: ERR2221139.contigs.RAST.CDS.435

7. Isoleucine Transaminase, EC 2.6.1.42
   2-Oxoglutarate + L-isoleucine <-> 3-methyl-2-oxopentanoate + L-glutamate  (cytosol)
   Genes: ERR2221139.contigs.RAST.CDS.4248

8. 2-oxoisovalerate dehydrogenase (acylating; 3-methyl-2-oxopentanoate), EC 1.2.1.25
   3-methyl-2-oxopentanoate + CoA + NAD+ -> 2-methylbutanoyl-CoA(4-) + CO2 + NADH  (cytosol)

9. Leucine Transaminase, EC 2.6.1.42, 2.6.1.6, 2.6.1.67
   2-Oxoglutarate + L-leucine <-> 4-methyl-2-oxopentanoate + L-glutamate  (cytosol)
   Genes: ERR2221139.contigs.RAST.CDS.4248

10. 2-oxoisovalerate dehydrogenase (acylating; 4-methyl-2-oxopentaoate), EC 1.2.1.25
   4-methyl-2-oxopentanoate + CoA + NAD+ <-> CO2 + Isovaleryl-CoA + NADH  (cytosol)

11. Dihydroxy-acid dehydratase (2,3-dihydroxy-3-methylpentanoate), EC 4.2.1.9
   (R)-2,3-Dihydroxy-3-methylpentanoate -> 3-methyl-2-oxopentanoate + H2O  (cytosol)
   Genes: ERR2221139.contigs.RAST.CDS.3999

12. 3-isopropylmalate dehydrogenase (EC 1.1.1.85)
   3-Carboxy-2-hydroxy-4-methylpentanoate + NAD+ <-> 3-Carboxy-4-methyl-2-oxopentanoate + H+ + NADH  (cytosol)
   Genes: ERR2221139.contigs.RAST.CDS.30

13. 2-Oxo-4-methyl-3-carboxypentanoate decarboxylation, EC 1.1.1.85
   3-Carboxy-4-methyl-2-oxopentanoate + H+ -> 4-methyl-2-oxopentanoate + CO2  (cytosol)

14. 3-isopropylmalate dehydratase, EC 4.2.1.33
   3-Carboxy-2-hydroxy-4-methylpentanoate <-> 2-Isopropylmaleate + H2O  (cytosol)
   Genes: ERR2221139.contigs.RAST.CDS.32 or ERR2221139.contigs.RAST.CDS.33 or (ERR2221139.contigs.RAST.CDS.33 and ERR2221139.contigs.RAST.CDS.32)

15. 2-isopropylmalate hydratase, EC 4.2.1.33
   2-Isopropylmaleate + H2O <-> 3-Carboxy-3-hydroxy-4-methylpentanoate  (cytosol)
   Genes: ERR2221139.contigs.RAST.CDS.32 or ERR2221139.contigs.RAST.CDS.33 or (ERR2221139.contigs.RAST.CDS.32 and ERR2221139.contigs.RAST.CDS.33)

16. ketol-acid reductoisomerase (2,3-dihydroxy-3-methylbutanoate), EC 1.1.1.86
   (R)-2,3-Dihydroxy-3-methylbutanoate + NADP+ <-> (S)-2-Acetolactate + H+ + NADPH  (cytosol)
   Genes: ERR2221139.contigs.RAST.CDS.4003

17. 2-Acetolactate pyruvate-lyase (carboxylating), EC 2.2.1.6
   (S)-2-Acetolactate + Thiamine diphosphate <-> Hydroxy ethyl Thiamin diphosphate + Pyruvate  (cytosol)
   Genes: ERR2221139.contigs.RAST.CDS.4000 and ERR2221139.contigs.RAST.CDS.4001

18. (S)-2-Aceto-2-hydroxybutanoate pyruvate-lyase (carboxylating), EC 2.2.1.6
   2-Oxobutanoate + Hydroxy ethyl Thiamin diphosphate <-> (S)-2-Aceto-2-hydroxybutanoate + Thiamine diphosphate  (cytosol)
   Genes: ERR2221139.contigs.RAST.CDS.4001 and ERR2221139.contigs.RAST.CDS.4000

19. pyruvatethiamin diphosphate acetaldehydetransferase, EC 2.2.1.6
   H+ + Pyruvate + Thiamine diphosphate -> CO2 + Hydroxy ethyl Thiamin diphosphate  (cytosol)
   Genes: ERR2221139.contigs.RAST.CDS.4001 and ERR2221139.contigs.RAST.CDS.4000

20. (S)-2-Acetolactate isomerase, EC 5.4.99.3, 1.1.1.86
   (S)-2-Acetolactate <-> 2-Oxo-3-hydroxyisovalerate  (cytosol)
   Genes: ERR2221139.contigs.RAST.CDS.4003

21. ketol-acid reductoisomerase (2,3-dihydroxy-3-methylbutanoate), EC 1.1.1.86
   (R)-2,3-Dihydroxy-3-methylbutanoate + NADP+ <-> 2-Oxo-3-hydroxyisovalerate + H+ + NADPH  (cytosol)
   Genes: ERR2221139.contigs.RAST.CDS.4003

22. Leucine oxidation by gut bacteria
   2 H2O + 3 L-leucine -> CO2 + 2 Isocaproate + Isovalerate, 3-Methylbutanoate + 3 Ammonium  (cytosol)

23. Methylmalonyl Coenzyme A Decarboxylase, EC 4.1.1.9
   H+ + (S)-methylmalonyl-CoA(5-) -> CO2 + Propanoyl-CoA  (cytosol)
   Genes: (ERR2221139.contigs.RAST.CDS.707 or ERR2221139.contigs.RAST.CDS.1266) or ERR2221139.contigs.RAST.CDS.704

24. Valine oxidation by gut bacteria
   4 H2O + 5 L-valine -> CO2 + H+ + 6 Isobutyrate, 2-Methylpropanoate + 5 Ammonium  (cytosol)